EMBL GEMs Aequorivita capsosiphonis DSM 23843: Lipopolysaccharide Biosynthesis / Recycling
Organism: Aequorivita capsosiphonis DSM 23843
54 reactions and 23 genes.
The model file names no subsystems; reactions are grouped by the subsystem or pathway that their identifiers have in BiGG, VMH, KEGG or MetaCyc, so a group may be only a fragment of its pathway.

- D-Arabinose 5-phosphate + H2O + Phosphoenolpyruvate => 3-Deoxy-D-manno-octulosonate 8-phosphate + Phosphate in the cytosol. 3-deoxy -D-manno-octulosonic -acid 8-phosphate synthase (EC 2.5.1.55), encoded by WP_026452717.1.
- H2O + 3-Deoxy-D-manno-octulosonate 8-phosphate => 3-Deoxy-D-manno-2-octulosonate + Phosphate in the cytosol. 3-deoxy-manno-octulosonate-8-phosphatase (EC 3.1.3.45), encoded by WP_026452248.1 or WP_026452308.1.
- CTP + 3-Deoxy-D-manno-2-octulosonate => CMP-3-deoxy-D-manno-octulosonate + Diphosphate in the cytosol. 3-deoxy-manno-octulosonate cytidylyltransferase (EC 2.7.7.38), encoded by WP_084426564.1.
- CMP-3-deoxy-D-manno-octulosonate + 2,3,2'3'-Tetrakis(beta-hydroxymyristoyl)-D-glucosaminyl-1,6-beta-D-glucosamine 1,4'-bisphosphate => CMP + H+ + KDO-lipid IV(A) in the cytosol. 3-deoxy-D-manno-octulosonic acid transferase (EC 2.4.99.12), encoded by WP_026450245.1.
- CMP-3-deoxy-D-manno-octulosonate + KDO-lipid IV(A) => CMP + H+ + KDO(2)-lipid IV(A) in the cytosol. 3-deoxy-D-manno-octulosonic acid transferase (EC 2.4.99.13), encoded by WP_026450245.1.
- Dodecanoyl-ACP (n-C12:0ACP) + KDO(2)-lipid IV(A) => Acyl carrier protein + KDO(2)-lipid IV(A) with laurate in the cytosol. Endotoxin Synthesis (lauroyl transferase) (EC 2.3.1.241), encoded by WP_026452282.1.
- (R)-3-Hydroxytetradecanoyl-[acyl-carrier protein] + UDP-N-acetyl-D-glucosamine <=> Acyl carrier protein + UDP-3-O-(3-hydroxytetradecanoyl)-N-acetylglucosamine in the cytosol. UDP-N-acetylglucosamine acyltransferase (EC 2.3.1.129), encoded by WP_026452047.1 or (WP_014781833.1 and WP_026452047.1).
- (R)-3-Hydroxytetradecanoyl-[acyl-carrier protein] + UDP-2-N-acetylglucose-2,3-diamine <=> Acyl carrier protein + H+ + UDP-3-N-(3-hydroxytetradecanoyl)-2-N-acetylglucosediamine in the cytosol. UDP-2-N-acetylglucose-2,3-diamine acyltransferase, encoded by WP_026452047.1.
- H2O + UDP-3-N-(3-hydroxytetradecanoyl)-2-N-acetylglucosediamine => Acetate + UDP-3-N-(3-hydroxytetradecanoyl)-glucose-2,3-diamine in the cytosol. UDP-3-N-2-N-acetylglucosediamine deacetylase, no gene assigned.
- (R)-3-Hydroxytetradecanoyl-[acyl-carrier protein] + UDP-3-N-(3-hydroxytetradecanoyl)-glucose-2,3-diamine => Acyl carrier protein + H+ + UDP-2,3-bis(3-hydroxytetradecanoyl)glucosediamine in the cytosol. UDP-3-N-(3-hydroxymyristoyl)glucosediamine 2-N-acyltransferase, encoded by WP_026452045.1.
- 2,3-Bis(3-hydroxytetradecanoyl)-beta-D-glucosediamine 1-phosphate + UDP-2,3-bis(3-hydroxytetradecanoyl)glucosediamine => H+ + UDP + Lipid A Disaccharide (glucosediaminyl) in the cytosol. Lipid A disaccaride synthase (glucosediaminyl), encoded by WP_026452637.1.
- ATP + Lipid A Disaccharide (glucosediaminyl) => ADP + H+ + 2,3,2'3'-Tetrakis(beta-hydroxymyristoyl)-D-glucosaminyl-1,6-beta-D-glucosediaminyl 1,4'-bisphosphate in the cytosol. Tetraacyldisaccharide 4'kinase (glucosediaminyl), encoded by WP_026450587.1.
- CMP-3-deoxy-D-manno-octulosonate + 2,3,2'3'-Tetrakis(beta-hydroxymyristoyl)-D-glucosaminyl-1,6-beta-D-glucosediaminyl 1,4'-bisphosphate => CMP + H+ + KDO-lipid IV(A) (glucosediaminyl) in the cytosol. 3-deoxy-D-manno-octulosonic acid transferase (glucosediaminyl), encoded by WP_026450245.1.
- CMP-3-deoxy-D-manno-octulosonate + KDO-lipid IV(A) (glucosediaminyl) => CMP + H+ + KDO(2)-lipid IV(A) (glucosediaminyl) in the cytosol. 3-deoxy-D-manno-octulosonic acid transferase (glucosediaminyl), encoded by WP_026450245.1.
- Dodecanoyl-ACP (n-C12:0ACP) + KDO(2)-lipid IV(A) (glucosediaminyl) => Acyl carrier protein + KDO(2)-lipid IV(A) with laurate (glucosediaminyl) in the cytosol. Endotoxin Synthesis (lauroyl transferase) (glucosediaminyl), no gene assigned.
- Myristoyl-ACP (n-C14:0ACP) + KDO(2)-lipid IV(A) with laurate (glucosediaminyl) => Acyl carrier protein + KDO(2)-lipid (A) (glucosediaminyl) in the cytosol. Endotoxin Synthesis (myristoyl transferase) (glucosediaminyl), no gene assigned.
- ADP-L-glycero-D-manno-heptose + KDO(2)-lipid (A) (glucosediaminyl) => ADP + H+ + Heptosyl-kdo2-lipidA (glucosediaminyl) in the cytosol. Heptosyltransferase I (LPS core synthesis) (glucosediaminyl), no gene assigned.
- ADP-L-glycero-D-manno-heptose + Heptosyl-kdo2-lipidA (glucosediaminyl) => ADP + H+ + Heptosyl-heptosyl-kdo2-lipidA (glucosediaminyl) in the cytosol. Heptosyltransferase II (LPS core synthesis) (glucosediaminyl), encoded by WP_026451793.1.
- UDPglucose + Heptosyl-heptosyl-kdo2-lipidA (glucosediaminyl) => H+ + UDP + Glucosyl-heptosyl-heptosyl-kdo2-lipidA (glucosediamine) in the cytosol. Glucosyltransferase (LPS core synthesis) (glucosediamine) (glucosyl-(1->4Hep1)-heptosyl-(1->3)-heptosyl-(1->5)-kdo2-lipidA), encoded by WP_026451627.1.
- ADP-L-glycero-D-manno-heptose + Glucosyl-heptosyl-heptosyl-kdo2-lipidA (glucosediamine) => ADP + H+ + Heptosyl-glucosyl-heptosyl-heptosyl-kdo2-lipidA (glucosediamine) in the cytosol. Heptosyltransferase (LPS core synthesis) (glucosediamine) (heptosyl-(1->3Hep2)-glucosyl-(1->4Hep1)-heptosyl-(1->3)-heptosyl-(1->5)-kdo2-lipidA), no gene assigned.
- ATP [cytosol] + H2O [cytosol] + Heptosyl-glucosyl-heptosyl-heptosyl-kdo2-lipidA (glucosediamine) [cytosol] => ADP [cytosol] + H+ [cytosol] + Phosphate [cytosol] + Heptosyl-glucosyl-heptosyl-heptosyl-kdo2-lipidA (glucosediamine) [periplasm]. Geobacter metallireucens modelified lipid A transport via ABC system (periplasm), encoded by WP_026449706.1.
- Undecaprenyl phosphate-4-amino-4-deoxy-L-arabinose + Heptosyl-glucosyl-heptosyl-heptosyl-kdo2-lipidA (glucosediamine) => Undecaprenyl phosphate + 4-Amino-4-deoxy-L-arabinose modified core oligosaccharide lipid A (G. metallireducens, variant 2) in the periplasm. 4-amino-4-deoxy-L-arabinotransferase (LPS lipid A modification, periplasmic face of membrane)), encoded by WP_026450695.1.
- ATP [cytosol] + H2O [cytosol] + 4-Amino-4-deoxy-L-arabinose modified core oligosaccharide lipid A (G. metallireducens, variant 2) [periplasm] => ADP [cytosol] + H+ [cytosol] + Phosphate [cytosol] + 4-Amino-4-deoxy-L-arabinose modified core oligosaccharide lipid A (G. metallireducens, variant 2) [extracellular space]. G. metallireducens core lipid A transport via ABC system (periplasm to extracellular), no gene assigned.
- Undecaprenyl phosphate [periplasm] => Undecaprenyl phosphate [cytosol]. Undecaprenyl phosphate transport (cytoplasm to periplasm), no gene assigned.
- Undecaprenyl phosphate + UDPgalactose => UMP + Undecaprenyl-diphosphate-galactose in the cytosol. Galactosyltransferase LPS O antigen biosynthesis, no gene assigned.
- DTDP-L-rhamnose + Undecaprenyl-diphosphate-galactose => DTDP + H+ + Undecaprenyl-diphosphate-galactose-rhamnose in the cytosol. Rhamnosyl transferase LPS O antigen biosynthesis, no gene assigned.
- GDP-D-mannose + Undecaprenyl-diphosphate-galactose-rhamnose => GDP + H+ + Undecaprenyl-diphosphate-galactose-rhamnose-mannose in the cytosol. Mannosyl transferase LPS O antigen biosynthesis, no gene assigned.
- Undecaprenyl-diphosphate-galactose-rhamnose-mannose + CDP-abequose => CDP + H+ + Undecaprenyl diphosphate galactose-rhamnose-mannose-abequose in the cytosol. Abequosyl transferase LPS O antigen biosynthesis, no gene assigned.
- H2O + UDP-2,3-bis(3-hydroxytetradecanoyl)glucosediamine => 2 H+ + UMP + 2,3-Bis(3-hydroxytetradecanoyl)-beta-D-glucosediamine 1-phosphate in the cytosol. UDP-N-2,N-3-di-(3-hydroxyacyl)glucosediamine pyrophosphatase, encoded by WP_026451008.1.
- H2O + UDP-3-O-(3-hydroxytetradecanoyl)-N-acetylglucosamine => Acetate + UDP-3-O-(3-hydroxytetradecanoyl)-D-glucosamine in the cytosol. UDP-3-O-acetylglucosamine deacetylase (EC 3.5.1.108), encoded by WP_026452046.1.
- (R)-3-Hydroxytetradecanoyl-[acyl-carrier protein] + UDP-3-O-(3-hydroxytetradecanoyl)-D-glucosamine => Acyl carrier protein + H+ + UDP-2,3-bis(3-hydroxytetradecanoyl)glucosamine in the cytosol. UDP-3-O-(3-hydroxymyristoyl)glucosamine acyltransferase (EC 2.3.1.191), encoded by WP_026452045.1.
- 2,3-Bis(3-hydroxytetradecanoyl)-beta-D-glucosaminyl 1-phosphate + UDP-2,3-bis(3-hydroxytetradecanoyl)glucosamine => H+ + Lipid A Disaccharide + UDP in the cytosol. Lipid A disaccaride synthase (EC 2.4.1.182), encoded by WP_026452637.1.
- ATP + Lipid A Disaccharide => ADP + H+ + 2,3,2'3'-Tetrakis(beta-hydroxymyristoyl)-D-glucosaminyl-1,6-beta-D-glucosamine 1,4'-bisphosphate in the cytosol. Tetraacyldisaccharide 4'kinase (EC 2.7.1.130), encoded by WP_026450587.1.
- H2O + UDP-2,3-bis(3-hydroxytetradecanoyl)glucosamine => 2 H+ + 2,3-Bis(3-hydroxytetradecanoyl)-beta-D-glucosaminyl 1-phosphate + UMP in the cytosol. UDP-sugar hydrolase (EC 3.6.1.54), encoded by WP_026451008.1.
- KDO(2)-lipid IV(A) with laurate + Myristoyl-ACP (n-C14:0ACP) => Acyl carrier protein + KDO(2)-lipid (A) in the cytosol. Endotoxin Synthesis (myristoyl transferase) (EC 2.3.1.243), no gene assigned.
- ADP-L-glycero-D-manno-heptose + KDO(2)-lipid (A) => ADP + H+ + Heptosyl-kdo2-lipidA in the cytosol. Heptosyltransferase I (LPS core synthesis) (EC 2.4), no gene assigned.
- ADP-L-glycero-D-manno-heptose + Heptosyl-kdo2-lipidA => ADP + H+ + Heptosyl-heptosyl-kdo2-lipidA in the cytosol. Heptosyltransferase II (LPS core synthesis) (EC 2), encoded by WP_026451793.1.
- Heptosyl-heptosyl-kdo2-lipidA + UDPglucose => H+ + UDP + Glucosyl-heptosyl-heptosyl-kdo2-lipidA in the cytosol. Glucosyltransferase (LPS core synthesis) (glucosyl-(1->4Hep1)-heptosyl-(1->3)-heptosyl-(1->5)-kdo2-lipidA), encoded by WP_026451627.1.
- ADP-L-glycero-D-manno-heptose + Glucosyl-heptosyl-heptosyl-kdo2-lipidA => ADP + H+ + Heptosyl-glucosyl-heptosyl-heptosyl-kdo2-lipidA in the cytosol. Heptosyltransferase (LPS core synthesis) (heptosyl-(1->3Hep2)-glucosyl-(1->4Hep1)-heptosyl-(1->3)-heptosyl-(1->5)-kdo2-lipidA), no gene assigned.
- ATP [cytosol] + H2O [cytosol] + Heptosyl-glucosyl-heptosyl-heptosyl-kdo2-lipidA [cytosol] => ADP [cytosol] + H+ [cytosol] + Phosphate [cytosol] + Heptosyl-glucosyl-heptosyl-heptosyl-kdo2-lipidA [periplasm]. Geobacter metallireucens modelified lipid A transport via ABC system (periplasm), encoded by WP_026449706.1.
- Undecaprenyl phosphate-4-amino-4-deoxy-L-arabinose + Heptosyl-glucosyl-heptosyl-heptosyl-kdo2-lipidA => Undecaprenyl phosphate + 4-Amino-4-deoxy-L-arabinose modified core oligosaccharide lipid A (G. metallireducens, variant 1) in the periplasm. 4-amino-4-deoxy-L-arabinotransferase (LPS lipid A modification, periplasmic face of membrane)), encoded by WP_026450695.1.
- ATP [cytosol] + H2O [cytosol] + 4-Amino-4-deoxy-L-arabinose modified core oligosaccharide lipid A (G. metallireducens, variant 1) [periplasm] => ADP [cytosol] + H+ [cytosol] + Phosphate [cytosol] + 4-Amino-4-deoxy-L-arabinose modified core oligosaccharide lipid A (G. metallireducens, variant 1) [extracellular space]. G. metallireducens core lipid A transport via ABC system (periplasm to extracellular), no gene assigned.
- ATP [cytosol] + H2O [cytosol] + KDO(2)-lipid (A) [cytosol] => ADP [cytosol] + H+ [cytosol] + Phosphate [cytosol] + KDO(2)-lipid (A) [periplasm]. Lipid A transport via ABC system (periplasm), encoded by WP_026449706.1 or WP_026450624.1.
- KDO(2)-lipid (A) [periplasm] => KDO(2)-lipid (A) [extracellular space]. Lipid A transport via vector (periplasm to extracellular), no gene assigned.
- Sedoheptulose 7-phosphate => D-Glycero-D-manno-heptose 7-phosphate in the cytosol. Sedoheptulose 7-phosphate isomerase (EC 5.3.1.28), no gene assigned.
- ATP + D-Glycero-D-manno-heptose 7-phosphate => ADP + D-Glycero-D-manno-heptose 1,7-bisphosphate + H+ in the cytosol. D-glycero-D-manno-heptose 7-phosphate kinase, encoded by WP_084426869.1.
- D-Glycero-D-manno-heptose 1,7-bisphosphate + H2O => D-Glycero-D-manno-heptose 1-phosphate + Phosphate in the cytosol. D-glycero-D-manno-heptose 1,7-bisphosphate phosphatase, no gene assigned.
- ATP + D-Glycero-D-manno-heptose 1-phosphate + H+ => ADP-D-glycero-D-manno-heptose + Diphosphate in the cytosol. D-glycero-D-manno-hepose 1-phosphate adenyltransferase (EC 2.7.7.70), encoded by WP_084426869.1.
- ADP-D-glycero-D-manno-heptose => ADP-L-glycero-D-manno-heptose in the cytosol. ADP-D-glycero-D-manno-heptose epimerase (EC 5.1.3.20), no gene assigned.
- NAD+ + UDP-N-acetyl-D-glucosamine <=> H+ + NADH + UDP-2-acetamido-2-deoxy-alpha-D-ribo-hexopyranos-3-ulose in the cytosol. UDP-N-acetylglucosamine 3-dehydrogenase, NAD-dependent, encoded by WP_026449816.1.
- L-Glutamate + UDP-2-acetamido-2-deoxy-alpha-D-ribo-hexopyranos-3-ulose <=> 2-Oxoglutarate + UDP-2-N-acetylglucose-2,3-diamine in the cytosol. UDP-2-acetamido-2-deoxy-alpha-D-ribo-hexopyranos-3-ulose 3-aminotransferase, encoded by WP_026450246.1.
- L-Glutamate + UDP-4-keto-pyranose <=> 2-Oxoglutarate + Uridine 5''-diphospho-{beta}-4-deoxy-4-amino-L-arabinose in the cytosol. UDP-4''-ketopentose:UDP-4-amino-4-deoxy-L-arabinose aminotransferase (EC 2.6.1.87), encoded by WP_026451503.1 or WP_026452264.1.
- NAD+ + UDP-D-glucuronate => CO2 + NADH + UDP-4-keto-pyranose in the cytosol. UDP-glucuronate C-4'' decarboxylase (EC 1.1.1.305), no gene assigned.
- Undecaprenyl phosphate-4-amino-4-deoxy-L-arabinose [cytosol] => Undecaprenyl phosphate-4-amino-4-deoxy-L-arabinose [periplasm]. Transport (cytoplasm to periplasm), no gene assigned.